Nicotinate and nicotinamide metabolism - Citrus sinensis (Valencia orange)
KEGG pathway cit00760
Organism: Citrus sinensis (Valencia orange) (Eukaryotes > Plants > Eudicots > Rue family)
Projected from a reference pathway through KEGG orthologs, so not all of it need apply to this organism.
Class: Metabolism > Metabolism of cofactors and vitamins

NAD biosynthesis, aspartate => quinolinate => NAD (module M00115, complete in this genome)
(1) L-Aspartate => Iminoaspartate. L-Aspartate + Oxygen <=> Iminoaspartate + Hydrogen peroxide (R00481, EC 1.4.3.16). Catalysed by L-aspartate oxidase: 102618298.
(2) Iminoaspartate => Quinolinate. Quinolinate + 2 H2O + Orthophosphate <=> Iminoaspartate + Glycerone phosphate (R04292, EC 2.5.1.72). Catalysed by quinolinate synthase: 102627452.
(3) Quinolinate => Nicotinate D-ribonucleotide. Nicotinate D-ribonucleotide + Diphosphate + CO2 <=> Quinolinate + 5-Phospho-alpha-D-ribose 1-diphosphate (R03348, EC 2.4.2.19). Catalysed by nicotinate-nucleotide pyrophosphorylase (carboxylating): 102622350.
(4) Nicotinate D-ribonucleotide <=> Deamino-NAD+. ATP + Nicotinate D-ribonucleotide <=> Diphosphate + Deamino-NAD+ (R03005, EC 2.7.7.1, 2.7.7.18). Catalysed by nicotinamide mononucleotide adenylyltransferase: 102607052.
(5) Deamino-NAD+ => NAD+. ATP + Deamino-NAD+ + L-Glutamine + H2O <=> AMP + Diphosphate + NAD+ + L-Glutamate (R00257, EC 6.3.5.1). Catalysed by NAD+ synthase (glutamine-hydrolysing): 102620894, 102621188.

Further reactions
  Nicotinate D-ribonucleotide <=> Nicotinate. Nicotinate D-ribonucleotide + Diphosphate + ADP + Orthophosphate <=> Nicotinate + 5-Phospho-alpha-D-ribose 1-diphosphate + ATP + H2O + H+ (R01724, EC 6.3.4.21). Catalysed by nicotinate phosphoribosyltransferase: 102617998.
  Nicotinate D-ribonucleotide => Nicotinate D-ribonucleoside. Nicotinate D-ribonucleotide + H2O <=> Nicotinate D-ribonucleoside + Orthophosphate (R03346, EC 3.1.3.5, 3.1.3.-). Catalysed by 5'/3'-nucleotidase: 102624443, 102626546; pyrimidine and pyridine-specific 5'-nucleotidase: 102610855.
  Nicotinate D-ribonucleoside => Nicotinate. Nicotinate D-ribonucleoside + H2O <=> Nicotinate + D-Ribose (R10046, EC 3.2.2.3). Catalysed by uridine nucleosidase: 102608633, 102614134.
  Deamino-NAD+ => Nicotinate D-ribonucleotide. Deamino-NAD+ + H2O <=> AMP + Nicotinate D-ribonucleotide (R03004, EC 3.6.1.22, 3.6.1.9). Catalysed by ectonucleotide pyrophosphatase/phosphodiesterase family member 1/3: 102630945; NAD+ diphosphatase: 102624024; ADP-ribose/NAD+ diphosphatase: 102610824, 102614497.
  Nicotinamide => Nicotinate. Nicotinamide + H2O <=> Nicotinate + Ammonia (R01268, EC 3.5.1.19). Catalysed by nicotinamidase: 102614194, 102627742; nicotinamidase: 102630364.
  NAD+ => Nicotinamide D-ribonucleotide. NAD+ + H2O <=> AMP + Nicotinamide D-ribonucleotide (R00103, EC 3.6.1.22, 3.6.1.9). Catalysed by ectonucleotide pyrophosphatase/phosphodiesterase family member 1/3: 102630945; NAD+ diphosphatase: 102624024; ADP-ribose/NAD+ diphosphatase: 102610824, 102614497.
  Nicotinamide D-ribonucleotide <=> NAD+. ATP + Nicotinamide D-ribonucleotide <=> Diphosphate + NAD+ (R00137, EC 2.7.7.1, 2.7.7.18). Catalysed by nicotinamide mononucleotide adenylyltransferase: 102607052.
  NAD+ => NADP+. ATP + NAD+ <=> ADP + NADP+ (R00104, EC 2.7.1.23). Catalysed by NAD+ kinase: 102609627, 102620911, 102622446.
  NAD+ => Nicotinamide. NAD+ + Histone N6-acetyl-L-lysine + H2O <=> Nicotinamide + Histone-L-lysine + O-Acetyl-ADP-ribose + H+ (R10633, EC 2.3.1.286). Catalysed by NAD-dependent protein deacetylase/lipoamidase sirtuin 4: 102608257; NAD-dependent protein deacetylase sirtuin 6: 102607534, 102614014.
  NAD+ => Nicotinamide. NAD+ + Protein N6-acetyl-L-lysine + H2O <=> Nicotinamide + Protein lysine + O-Acetyl-ADP-ribose + H+ (R10634, EC 2.3.1.286). Catalysed by NAD-dependent protein deacetylase/lipoamidase sirtuin 4: 102608257; NAD-dependent protein deacetylase sirtuin 6: 102607534, 102614014.
  Nicotinamide D-ribonucleotide => Nicotinamide-beta-riboside. Nicotinamide D-ribonucleotide + H2O <=> Nicotinamide-beta-riboside + Orthophosphate (R02323, EC 3.1.3.5, 3.1.3.-). Catalysed by 5'/3'-nucleotidase: 102624443, 102626546; pyrimidine and pyridine-specific 5'-nucleotidase: 102610855.
  Nicotinamide-beta-riboside => Nicotinamide. Nicotinamide-beta-riboside + H2O <=> Nicotinamide + D-Ribose (R01273, EC 3.2.2.3). Catalysed by uridine nucleosidase: 102608633, 102614134.

Modules complete in this genome
  NAD biosynthesis, aspartate => quinolinate => NAD (M00115)
